# Peptidoglycan biosynthesis - Pseudomonas extremorientalis 1502IPR-01
KEGG pathway pext00550
Organism: Pseudomonas extremorientalis 1502IPR-01
Genes are placed on KEGG's reference pathway by orthology. The organism may not use every step.
Only part of this genome's gene assignments is listed here.
Class: Metabolism > Glycan biosynthesis and metabolism

Genes:
  mrcB (LUU92_24525): penicillin-binding protein 1B [K05365; EC 2.4.99.28, 3.4.16.4]
  rodA (LUU92_25375): peptidoglycan glycosyltransferase [K05837; EC 2.4.99.28]
